Mismatch repair - Meiothermus taiwanensis
KEGG pathway mtai03430
Organism: Meiothermus taiwanensis (Prokaryotes > Bacteria > Deinococcota > Meiothermus)
Genes are placed on KEGG's reference pathway by orthology. The organism may not use every step.
Class: Genetic Information Processing > Replication and repair

[Genes]
- Mtai_v1c03580: DNA mismatch repair protein MutS [K03555]
- Mtai_v1c18390: MutS2 family protein [K07456]
- Mtai_v1c03570: DNA mismatch repair protein MutL [K03572]
- Mtai_v1c17010: UvrD/REP helicase [K03657; EC 5.6.2.4]
- Mtai_v1c21140: UvrD/REP helicase [K03657; EC 5.6.2.4]
- Mtai_v1c21760: single-stranded-DNA-specific exonuclease RecJ [K07462; EC 3.1.-.-]
- Mtai_v1c11830: single-strand binding protein [K03111]
- Mtai_v1c05900: single-strand binding protein [K03111]
- Mtai_v1c08690: DNA polymerase III, alpha subunit [K02337; EC 2.7.7.7]
- dnaN (Mtai_v1c00020): DNA polymerase III, beta subunit [K02338; EC 2.7.7.7]
- dnaX (Mtai_v1c27020): DNA polymerase III, gamma/tau subunit [K02343; EC 2.7.7.7]
- Mtai_v1c20100: DNA polymerase III, delta subunit [K02340; EC 2.7.7.7]
- holB (Mtai_v1c11980): DNA polymerase III, delta' subunit [K02341; EC 2.7.7.7]
- Mtai_v1c14680: DNA-directed DNA polymerase [K02342; EC 2.7.7.7]
- Mtai_v1c12900: DNA ligase, NAD-dependent [K01972; EC 6.5.1.2]
